L-tryptophan biosynthesis in Tumebacillus flagellatus

Class: Amino-acid biosynthesis. Proteins placed by automatic annotation (unreviewed entries).

Sub-pathway: L-tryptophan from chorismate
Step 1 of 5: anthranilate synthase (EC 4.1.3.27). Genes: EL26_13465 (A0A074LSI6)
  chorismate + L-glutamine = anthranilate + pyruvate + L-glutamate + H(+) [RHEA:21732]
Step 2 of 5: anthranilate phosphoribosyltransferase (EC 2.4.2.18). Genes: trpD (EL26_08860, A0A074LNM2)
  N-(5-phospho-beta-D-ribosyl)anthranilate + diphosphate = 5-phospho-alpha-D-ribose 1-diphosphate + anthranilate [RHEA:11768]
Step 3 of 5: phosphoribosylanthranilate isomerase (EC 5.3.1.24). Genes: trpF (EL26_08870, A0A074LUY8)
  N-(5-phospho-beta-D-ribosyl)anthranilate = 1-(2-carboxyphenylamino)-1-deoxy-D-ribulose 5-phosphate [RHEA:21540]
Step 4 of 5: indole-3-glycerol-phosphate synthase (EC 4.1.1.48). Genes: trpC (EL26_08865, A0A074MCZ4)
  1-(2-carboxyphenylamino)-1-deoxy-D-ribulose 5-phosphate + H(+) = (1S,2R)-1-C-(indol-3-yl)glycerol 3-phosphate + CO2 + H2O [RHEA:23476]
Step 5 of 5: tryptophan synthase (EC 4.2.1.20). Genes: trpB (EL26_08875, A0A074LRM0), trpA (EL26_08880, A0A074LTA6)
  (1S,2R)-1-C-(indol-3-yl)glycerol 3-phosphate + L-serine = D-glyceraldehyde 3-phosphate + L-tryptophan + H2O [RHEA:10532]
